Proline biosynthesis in Limihaloglobus sulfuriphilus SM-Chi-D1

Genome GCF_001999965.1 (Planctomycetota); 3 of 4 orthologous groups present.

- ProB, Glutamate 5-kinase (COG0263; EC 2.7.2.11): SMSP2_RS01065 (WP_146682182.1, 366 aa)
  L-glutamate + ATP = L-glutamyl 5-phosphate + ADP
- ProA, Gamma-glutamyl phosphate reductase (COG0014; EC 1.2.1.41): SMSP2_RS01060 (WP_146682181.1, 431 aa)
  L-glutamate 5-semialdehyde + phosphate + NADP(+) = L-glutamyl 5-phosphate + NADPH + H(+)
- ProC, Pyrroline-5-carboxylate reductase (COG0345; EC 1.5.1.2): SMSP2_RS05825 (WP_146683055.1, 270 aa)
  (1) L-proline + NAD(+) = (S)-1-pyrroline-5-carboxylate + NADH + 2 H(+). (2) L-proline + NADP(+) = (S)-1-pyrroline-5-carboxylate + NADPH + 2 H(+)
Not found in this genome: OCDMu (COG2423)
